Organism: Phyllostachys edulis
Source: MapMan bin assignment (PLAZA 5.0)

Genes assigned to this bin (3):
- PH02Gene31635
- PH02Gene24028
- PH02Gene19881

MapMan bin: DNA damage response > homologous recombination repair (HR) > DNA resection MRE11-RAD50-NBS1 (MRN) complex > component MRE11
Identifier: 14.3.3.1
Parent bin: DNA damage response > homologous recombination repair (HR) > DNA resection MRE11-RAD50-NBS1 (MRN) complex
